Pathway: Ascorbate and aldarate metabolism - Marisediminicola antarctica
KEGG pathway mant00053
Organism: Marisediminicola antarctica (Prokaryotes > Bacteria > Actinomycetota > Marisediminicola)
Projected from a reference pathway through KEGG orthologs, so not all of it need apply to this organism.
Class: Metabolism > Carbohydrate metabolism

## Reactions
  UDP-glucose => UDP-glucuronate. UDP-glucose + H2O + 2 NAD+ <=> UDP-glucuronate + 2 NADH + 2 H+ (R00286, EC 1.1.1.22). Catalysed by UDPglucose 6-dehydrogenase: BHD05_00005, BHD05_09945.
  Ascorbate => L-Ascorbate 6-phosphate. Protein N(pi)-phospho-L-histidine + Ascorbate <=> Protein histidine + L-Ascorbate 6-phosphate (R07671, EC 2.7.1.194). Catalysed by ascorbate PTS system EIIA or EIIAB component: BHD05_00100; ascorbate PTS system EIIB component: BHD05_00095.
  D-Glucuronolactone <=> D-Glucarate. D-Glucuronolactone + NAD+ + 2 H2O <=> D-Glucarate + NADH + H+ (R02957, EC 1.2.1.3). Catalysed by aldehyde dehydrogenase (NAD+): BHD05_01710, BHD05_13690.
  2,5-Dioxopentanoate <=> 2-Oxoglutarate. 2,5-Dioxopentanoate + NADP+ + H2O <=> 2-Oxoglutarate + NADPH + H+ (R00264, EC 1.2.1.3). Catalysed by aldehyde dehydrogenase (NAD+): BHD05_01710, BHD05_13690.
